Gut microbiome atlas model msp_0650: Pantothenate and CoA biosynthesis
Organism: unclassified Agathobaculum (metagenomic species pangenome msp_0650)
13 reactions.
The model file names no subsystems; reactions are grouped by the subsystem or pathway that their identifiers have in BiGG, VMH, KEGG or MetaCyc, so a group may be only a fragment of its pathway.

- 2 Pyruvate + H+ -> CO2 + ALCTT in the cytosol. 2-Acetolactate pyruvate-lyase (carboxylating) (EC 2.2.1.6, 4.1.3.18), no gene assigned.
- NADPH + H+ + ALCTT -> NADP + 2,3-Dihydroxy-isovalerate in the cytosol. 2,3-Dihydroxy-3-methylbutanoate:NADP+ oxidoreductase (isomerizing) (EC 1.1.1.86), no gene assigned.
- 2,3-Dihydroxy-isovalerate -> H2O + 3-Methyl-2-oxobutanoate in the cytosol. 2,3-Dihydroxy-3-methylbutanoate hydro-lyase (EC 4.2.1.9), no gene assigned.
- H2O + 3-Methyl-2-oxobutanoate + 5-10-Methylenetetrahydrofolate <-> Tetrahydrofolate + 2-Dehydropantoate in the cytosol. 5,10-Methylenetetrahydrofolate:3-methyl-2-oxobutanoate (EC 2.1.2.11), no gene assigned.
- NADPH + H+ + 2-Dehydropantoate -> NADP + Pantoate in the cytosol. (R)-Pantoate:NADP+ 2-oxidoreductase (EC 1.1.1.169), no gene assigned.
- ATP + Pantetheine -> ADP + Phosphopantetheine in the cytosol. ATP:pantothenate 4'-phosphotransferase (EC 2.7.1.33, 2.7.1.34), no gene assigned.
- ATP + Phosphopantetheine <-> PPi + Dephospho-CoA in the cytosol. ATP:pantetheine-4'-phosphate adenylyltransferase (EC 2.7.7.3), no gene assigned.
- ATP + Dephospho-CoA -> ADP + CoA in the cytosol. ATP:dephospho-CoA 3'-phosphotransferase (EC 2.7.1.24), no gene assigned.
- ATP + N-Pantothenoylcysteine <-> ADP + (R)-4'-Phosphopantothenoyl-L-cysteine in the cytosol. ATP:pantothenate 4'-phosphotransferase (EC 2.7.1.33), no gene assigned.
- H+ + (R)-4'-Phosphopantothenoyl-L-cysteine -> CO2 + Phosphopantetheine in the cytosol. N-[(R)-4'-Phosphopantothenoyl]-L-cysteine carboxy-lyase (EC 4.1.1.36), no gene assigned.
- CoA + apo-ACP -> Adenosine 3-5-bisphosphate + ACP in the cytosol. CoA:apo-[acyl-carrier-protein] pantetheinephosphotransferase (EC 2.7.8.7), no gene assigned.
- ATP + PAN -> ADP + 4-phosphopantothenate in the cytosol. ATP:pantothenate 4'-phosphotransferase (EC 2.7.1.33), no gene assigned.
- CTP + L-Cysteine + 4-phosphopantothenate -> PPi + CMP + (R)-4'-Phosphopantothenoyl-L-cysteine in the cytosol. phosphopantothenate-cysteine ligase (EC 6.3.2.5), no gene assigned.